Amino acid metabolism > biosynthesis > aspartate family > aspartate-derived amino acids > methionine > salvage pathway > methylthioribose kinase (MTK)
Olea europaea, MapMan bin assignment (PLAZA 5.0)

Identifier: 4.1.2.2.6.4.2
Parent bin: Amino acid metabolism > biosynthesis > aspartate family > aspartate-derived amino acids > methionine > salvage pathway

Genes assigned to this bin (2):
- Oeu029527.5
- Oeu013756.1
